Iron-sulfur cluster biosynthesis in Aquipseudomonas ullengensis

Class: Cofactor biosynthesis. Proteins placed by automatic annotation (unreviewed entries).

Member: cysteine desulfurase (EC 2.8.1.7). Genes: iscS (H3H51_11240, A0A7W4LLZ1)
  (sulfur carrier)-H + L-cysteine = (sulfur carrier)-SH + L-alanine [RHEA:43892]
